Biotin metabolism - Corynebacterium macclintockiae
KEGG pathway cmal00780
Organism: Corynebacterium macclintockiae (Prokaryotes > Bacteria > Actinomycetota > Corynebacterium)
Projected from a reference pathway through KEGG orthologs, so not all of it need apply to this organism.
Only part of this genome's gene assignments is listed here.
Class: Metabolism > Metabolism of cofactors and vitamins

Biotin (vitamin H or vitamin B7) is the essential cofactor of biotin-dependent carboxylases, such as pyruvate carboxylase and acetyl-CoA carboxylase. Mammals cannot synthesize biotin, while in bacteria, fungi, and plants it is synthesized from pimelate thioester through different pathways. In E. coli and many organisms, pimelate thioester is derived from malonyl-ACP. The pathway starts with the methylation to malonyl-ACP methyl ester, followed by the fatty acid chain elongation cycle to form pimeloyl-ACP methyl ester, which is then demethylated to form pimeloyl-ACP. Pimeloyl-ACP is converted to biotin through the final four steps in the biotin bicyclic ring assembly, which are conserved among biotin-producing organisms. In B. subtilis, biotin is derived from pimeloyl-ACP formed by oxidative cleavage of long-chain acyl-ACPs. Some bacteria synthesize biotin from pimeloyl-CoA derived from pimelate. Biotin is covalently attached to biotin-dependent carboxylase by biotin protein ligase, also known as holocarboxylase synthase in mammals, to form an active holocarboxylase. After degradation of the biotinylated carboxylase into biocytin, it is further degraded by biotinidase to release free biotin, which is recycled in holocarboxylase synthesis. Biotin is catabolized by beta-oxidation of the valeric acid side chain or oxidation of sulfur in the heterocyclic ring.

Reactions
Dethiobiotin => Biotin. Dethiobiotin + Sulfur donor + 2 S-Adenosyl-L-methionine + 2 e- + 2 H+ <=> Biotin + 2 L-Methionine + 2 5'-Deoxyadenosine (R01078, EC 2.8.1.6). Catalysed by biotin synthase: bioB (ACMX9P_07330).
